# Pentose phosphate pathway - Tunicatimonas pelagia
KEGG pathway tpel00030
Organism: Tunicatimonas pelagia (Prokaryotes > Bacteria > Bacteroidota > Tunicatimonas)
The steps and any description are KEGG's general ones. This genome's genes are matched to them by orthology.
Class: Metabolism > Carbohydrate metabolism

The pentose phosphate pathway is a process of glucose turnover that produces NADPH as reducing equivalents and pentoses as essential parts of nucleotides. There are two different phases in the pathway. One is irreversible oxidative phase in which glucose-6P is converted to ribulose-5P by oxidative decarboxylation, and NADPH is generated. The other is reversible non-oxidative phase in which phosphorylated sugars are interconverted to generate xylulose-5P, ribulose-5P, and ribose-5P. Phosphoribosyl pyrophosphate (PRPP) formed from ribose-5P is an activated compound used in the biosynthesis of histidine and purine/pyrimidine nucleotides. This pathway map also shows the Entner-Doudoroff pathway where 6-P-gluconate is dehydrated and then cleaved into pyruvate and glyceraldehyde-3P.

Pentose phosphate pathway (Pentose phosphate cycle) (module M00004, complete in this genome):
Step 1: beta-D-Glucose 6-phosphate => D-Glucono-1,5-lactone 6-phosphate. beta-D-Glucose 6-phosphate + NADP+ <=> D-Glucono-1,5-lactone 6-phosphate + NADPH + H+ (R02736, EC 1.1.1.363, 1.1.1.49). Catalysed by glucose-6-phosphate 1-dehydrogenase: zwf (P0M28_02930). Alternatively: beta-D-Glucose 6-phosphate + NAD+ <=> D-Glucono-1,5-lactone 6-phosphate + NADH + H+ (R10907, EC 1.1.1.363). Catalysed by glucose-6-phosphate 1-dehydrogenase: zwf.
Step 2: D-Glucono-1,5-lactone 6-phosphate => 6-Phospho-D-gluconate. D-Glucono-1,5-lactone 6-phosphate + H2O <=> 6-Phospho-D-gluconate (R02035, EC 3.1.1.31). Catalysed by 6-phosphogluconolactonase: P0M28_29140.
Step 3: 6-Phospho-D-gluconate => D-Ribulose 5-phosphate. 6-Phospho-D-gluconate + NADP+ <=> D-Ribulose 5-phosphate + CO2 + NADPH + H+ (R01528, EC 1.1.1.44). Catalysed by 6-phosphogluconate dehydrogenase: gndA (P0M28_02935). Alternatively: 6-Phospho-D-gluconate + NAD+ <=> D-Ribulose 5-phosphate + CO2 + NADH + H+ (R10221, EC 1.1.1.343). Catalysed by 6-phosphogluconate dehydrogenase: gndA.
Step 4: D-Ribulose 5-phosphate <=> D-Xylulose 5-phosphate (R01529, EC 5.1.3.1). Catalysed by ribulose-phosphate 3-epimerase: rpe (P0M28_06645), P0M28_22230.
Step 5: From the product of step 3: D-Ribulose 5-phosphate <=> D-Ribose 5-phosphate. D-Ribose 5-phosphate <=> D-Ribulose 5-phosphate (R01056, EC 5.3.1.6). Catalysed by ribose 5-phosphate isomerase B: P0M28_02940.
Step 6: D-Ribose 5-phosphate + D-Xylulose 5-phosphate <=> Sedoheptulose 7-phosphate + D-Glyceraldehyde 3-phosphate. Sedoheptulose 7-phosphate + D-Glyceraldehyde 3-phosphate <=> D-Ribose 5-phosphate + D-Xylulose 5-phosphate (R01641, EC 2.2.1.1). Catalysed by transketolase: tkt (P0M28_02945), P0M28_25010, P0M28_25015.
Step 7: Sedoheptulose 7-phosphate + D-Glyceraldehyde 3-phosphate <=> D-Erythrose 4-phosphate + D-Fructose 6-phosphate (R08575, EC 2.2.1.2). Catalysed by transaldolase: tal (P0M28_08850).
Step 8: D-Erythrose 4-phosphate + D-Xylulose 5-phosphate <=> D-Fructose 6-phosphate + D-Glyceraldehyde 3-phosphate. D-Fructose 6-phosphate + D-Glyceraldehyde 3-phosphate <=> D-Erythrose 4-phosphate + D-Xylulose 5-phosphate (R01067, EC 2.2.1.1). Catalysed by transketolase: tkt, P0M28_25010, P0M28_25015.
Step 9: D-Fructose 6-phosphate <=> alpha-D-Glucose 6-phosphate. alpha-D-Glucose 6-phosphate <=> D-Fructose 6-phosphate (R13199, EC 5.3.1.9). Catalysed by glucose-6-phosphate isomerase: pgi (P0M28_06020).
Step 10: alpha-D-Glucose 6-phosphate <=> beta-D-Glucose 6-phosphate (R02739, EC 5.3.1.9). Catalysed by glucose-6-phosphate isomerase: pgi.

Formaldehyde assimilation, ribulose monophosphate pathway (module M00345, partly present):
Step 1: D-Ribulose 5-phosphate + Formaldehyde <=> D-arabino-Hex-3-ulose 6-phosphate. Reaction R05338. No gene is listed for this step.
Step 2: D-arabino-Hex-3-ulose 6-phosphate <=> D-Fructose 6-phosphate. Reaction R05339. No gene is listed for this step.
Step 3: D-Fructose 6-phosphate => D-Fructose 1,6-bisphosphate. ATP + D-Fructose 6-phosphate <=> ADP + D-Fructose 1,6-bisphosphate (R00756, EC 2.7.1.11). Catalysed by 6-phosphofructokinase 1: pfkA (P0M28_29870); 6-phosphofructokinase 2: P0M28_19975.
Step 4: D-Fructose 1,6-bisphosphate <=> D-Glyceraldehyde 3-phosphate. D-Fructose 1,6-bisphosphate <=> Glycerone phosphate + D-Glyceraldehyde 3-phosphate (R01068, EC 4.1.2.13). Catalysed by fructose-bisphosphate aldolase, class II: fbaA (P0M28_14995).

Further reactions:
2-Dehydro-3-deoxy-6-phospho-D-gluconate <=> D-Glyceraldehyde 3-phosphate + Pyruvate (R05605, EC 4.1.2.14). Catalysed by 2-dehydro-3-deoxyphosphogluconate aldolase / (4S)-4-hydroxy-2-oxoglutarate aldolase: P0M28_27130, P0M28_28395.
D-Ribose 5-phosphate <=> 5-Phospho-alpha-D-ribose 1-diphosphate. ATP + D-Ribose 5-phosphate <=> AMP + 5-Phospho-alpha-D-ribose 1-diphosphate (R01049, EC 2.7.6.1). Catalysed by ribose-phosphate pyrophosphokinase: P0M28_17725.
2-Dehydro-3-deoxy-D-gluconate => 2-Dehydro-3-deoxy-6-phospho-D-gluconate. ATP + 2-Dehydro-3-deoxy-D-gluconate <=> ADP + 2-Dehydro-3-deoxy-6-phospho-D-gluconate (R01541, EC 2.7.1.45). Catalysed by 2-dehydro-3-deoxygluconokinase: P0M28_27135, P0M28_28905.
D-Fructose 1,6-bisphosphate => D-Fructose 6-phosphate. D-Fructose 1,6-bisphosphate + H2O <=> D-Fructose 6-phosphate + Orthophosphate (R00762, EC 3.1.3.11). Catalysed by fructose-1,6-bisphosphatase I: fbp (P0M28_21905), fbp (P0M28_28865).
alpha-D-Glucose 6-phosphate <=> beta-D-Fructose 6-phosphate (R02740, EC 5.3.1.9). Catalysed by glucose-6-phosphate isomerase: pgi.
D-Gluconic acid => 6-Phospho-D-gluconate. ATP + D-Gluconic acid <=> ADP + 6-Phospho-D-gluconate (R01737, EC 2.7.1.12). Catalysed by gluconokinase: P0M28_11410.
D-Glucono-1,5-lactone => D-Gluconic acid. D-Glucono-1,5-lactone + H2O <=> D-Gluconic acid (R01519, EC 3.1.1.17). Catalysed by gluconolactonase: P0M28_16045, P0M28_16665.
D-Ribose <=> D-Ribose 5-phosphate. ATP + D-Ribose <=> ADP + D-Ribose 5-phosphate (R01051, EC 2.7.1.15). Catalysed by ribokinase: rbsK (P0M28_03840).
alpha-D-Ribose 1-phosphate <=> D-Ribose 5-phosphate (R01057, EC 5.4.2.2). Catalysed by phosphoglucomutase: P0M28_21315.
beta-D-Glucose <=> D-Glucono-1,5-lactone. beta-D-Glucose + NAD+ <=> D-Glucono-1,5-lactone + NADH + H+ (R01520, EC 1.1.1.47). Catalysed by glucose 1-dehydrogenase: P0M28_26370, P0M28_27455.
beta-D-Glucose <=> D-Glucono-1,5-lactone. beta-D-Glucose + NADP+ <=> D-Glucono-1,5-lactone + NADPH + H+ (R01521, EC 1.1.1.47). Catalysed by glucose 1-dehydrogenase: P0M28_26370, P0M28_27455.
2-Deoxy-D-ribose 5-phosphate <=> D-Glyceraldehyde 3-phosphate. 2-Deoxy-D-ribose 5-phosphate <=> D-Glyceraldehyde 3-phosphate + Acetaldehyde (R01066, EC 4.1.2.4). Catalysed by deoxyribose-phosphate aldolase: deoC (P0M28_13715), deoC (P0M28_25480).
Deoxyribose <=> 2-Deoxy-D-ribose 5-phosphate. 2-Deoxy-D-ribose 5-phosphate + ADP <=> Deoxyribose + ATP (R02750, EC 2.7.1.15). Catalysed by ribokinase: rbsK.
D-Glucose => D-Glucono-1,5-lactone. D-Glucose + Ubiquinone <=> D-Glucono-1,5-lactone + Ubiquinol (R06620, EC 1.1.5.2). Catalysed by quinoprotein glucose dehydrogenase: P0M28_07790.

Other genes on the map:
P0M28_27450: SMP-30/gluconolactonase/LRE family protein

Modules complete in this genome:
Pentose phosphate pathway (Pentose phosphate cycle) (M00004)
PRPP biosynthesis, ribose-5P => PRPP (M00005)
Pentose phosphate pathway, oxidative phase, glucose-6P => ribulose-5P (M00006)
Pentose phosphate pathway, non-oxidative phase, fructose-6P => ribose-5P (M00007)
